EMBL GEMs Muricauda ruestringensis DSM 13258: Alanine and Aspartate Metabolism
Organism: Muricauda ruestringensis DSM 13258
8 reactions and 11 genes.
The model file names no subsystems; reactions are grouped by the subsystem or pathway that their identifiers have in BiGG, VMH, KEGG or MetaCyc, so a group may be only a fragment of its pathway.

- L-Alanine ⇌ D-Alanine in the cytosol. Alanine racemase (EC 5.1.1.1), encoded by WP_014032573.1.
- D-Alanine + Flavin adenine dinucleotide oxidized + H2O → Flavin adenine dinucleotide reduced + Ammonium + Pyruvate in the cytosol. D-Amino acid dehydrogenase (EC 1.4.99.1), encoded by WP_014031941.1 or WP_014034269.1.
- 2-Oxoglutarate + L-Alanine ⇌ L-Glutamate + Pyruvate in the cytosol. L-alanine transaminase (EC 2.6.1.2), encoded by WP_014033295.1 or WP_014033422.1.
- 2-Oxoglutarate + L-Aspartate ⇌ L-Glutamate + Oxaloacetate in the cytosol. Aspartate transaminase (EC 2.6.1.1), encoded by WP_014032391.1 or WP_014033295.1 or WP_014033367.1 or WP_014033422.1.
- L-Asparagine + H2O → L-Aspartate + Ammonium in the periplasm. L-asparaginase (EC 3.5.1.38), encoded by WP_014033126.1.
- L-Asparagine + H2O → L-Aspartate + Ammonium in the cytosol. L-asparaginase (EC 3.5.1.38), encoded by WP_014033126.1 or WP_014033159.1.
- L-Aspartate + ATP + L-Glutamine + H2O → AMP + L-Asparagine + L-Glutamate + H+ + Diphosphate in the cytosol. Asparagine synthase (glutamine-hydrolysing) (EC 6.3.5.4), encoded by WP_014031842.1.
- L-Aspartate + H2O + O2 → Hydrogen peroxide + Ammonium + Oxaloacetate in the cytosol. L-aspartate oxidase (EC 1.4.3.2), encoded by WP_014034211.1.